Organism: Chenopodium quinoa
Source: MapMan bin assignment (PLAZA 5.0)

Genes assigned to this bin (2):
- LOC110713121 (50S ribosomal protein L1-like)
- LOC110692145 (50S ribosomal protein L1-like)

MapMan bin: Protein biosynthesis > organelle machinery > mitochondrial ribosome > large ribosomal subunit proteome > component mtRPL1
Identifier: 17.7.1.1.1
Parent bin: Protein biosynthesis > organelle machinery > mitochondrial ribosome > large ribosomal subunit proteome
